Organism: Amphibalanus amphitrite. Proteins placed by automatic annotation (unreviewed entries).

Other members. Genes: uxs1_1 (FJT64_013388, A0A6A4UWV8)

Pathway: UDP-alpha-D-xylose biosynthesis (nucleotide-sugar biosynthesis) in Amphibalanus amphitrite.
